# Phenylalanine, tyrosine and tryptophan biosynthesis - Caproicibacterium argilliputei
KEGG pathway carl00400
Organism: Caproicibacterium argilliputei (Prokaryotes > Bacteria > Clostridia > Caproicibacterium)
Genes are placed on KEGG's reference pathway by orthology. The organism may not use every step.
Only part of this genome's gene assignments is listed here.
Class: Metabolism > Amino acid metabolism

[Tryptophan biosynthesis, chorismate => tryptophan (module M00023, complete in this genome)]
(1) Chorismate => Anthranilate. Chorismate + Ammonia <=> Anthranilate + Pyruvate + H2O (R00985, EC 4.1.3.27). Catalysed by anthranilate synthase component I: PXC00_00605; anthranilate synthase component II: PXC00_00610. Alternatively: Chorismate + L-Glutamine <=> Anthranilate + Pyruvate + L-Glutamate (R00986, EC 4.1.3.27). Catalysed by anthranilate synthase component I: PXC00_00605; anthranilate synthase component II: PXC00_00610.
(2) Anthranilate <=> N-(5-Phospho-D-ribosyl)anthranilate. N-(5-Phospho-D-ribosyl)anthranilate + Diphosphate <=> Anthranilate + 5-Phospho-alpha-D-ribose 1-diphosphate (R01073, EC 2.4.2.18). Catalysed by anthranilate phosphoribosyltransferase: trpD (PXC00_00615).
(3) N-(5-Phospho-D-ribosyl)anthranilate <=> 1-(2-Carboxyphenylamino)-1-deoxy-D-ribulose 5-phosphate (R03509, EC 5.3.1.24). Catalysed by phosphoribosylanthranilate isomerase: PXC00_00625.
(4) 1-(2-Carboxyphenylamino)-1-deoxy-D-ribulose 5-phosphate <=> Indoleglycerol phosphate. 1-(2-Carboxyphenylamino)-1-deoxy-D-ribulose 5-phosphate <=> Indoleglycerol phosphate + CO2 + H2O (R03508, EC 4.1.1.48). Catalysed by indole-3-glycerol phosphate synthase: trpC (PXC00_00620).
(5) Indoleglycerol phosphate <=> L-Tryptophan. L-Serine + Indoleglycerol phosphate <=> L-Tryptophan + D-Glyceraldehyde 3-phosphate + H2O (R02722, EC 4.2.1.20). Catalysed by tryptophan synthase alpha chain: trpA (PXC00_00635); tryptophan synthase beta chain: trpB (PXC00_00630).

[Shikimate pathway, phosphoenolpyruvate + erythrose-4P => chorismate (module M00022, partly present)]
(1) Phosphoenolpyruvate + D-Erythrose 4-phosphate => 2-Dehydro-3-deoxy-D-arabino-heptonate 7-phosphate. Phosphoenolpyruvate + D-Erythrose 4-phosphate + H2O <=> 2-Dehydro-3-deoxy-D-arabino-heptonate 7-phosphate + Orthophosphate (R01826, EC 2.5.1.54). Catalysed by 3-deoxy-7-phosphoheptulonate synthase: aroF (PXC00_01510), aroF (PXC00_13920).
(2) 2-Dehydro-3-deoxy-D-arabino-heptonate 7-phosphate => 3-Dehydroquinate. 2-Dehydro-3-deoxy-D-arabino-heptonate 7-phosphate <=> 3-Dehydroquinate + Orthophosphate (R03083, EC 4.2.3.4). Catalysed by 3-dehydroquinate synthase: aroB (PXC00_01500).
(3) 3-Dehydroquinate <=> 3-Dehydroshikimate. 3-Dehydroquinate <=> 3-Dehydroshikimate + H2O (R03084, EC 4.2.1.10). Catalysed by 3-dehydroquinate dehydratase II: aroQ (PXC00_08930).
(4) 3-Dehydroshikimate <=> Shikimate. Reaction R02413.
(5) Shikimate => Shikimate 3-phosphate. Reaction R02412.
(6) Shikimate 3-phosphate <=> 5-O-(1-Carboxyvinyl)-3-phosphoshikimate. Phosphoenolpyruvate + Shikimate 3-phosphate <=> Orthophosphate + 5-O-(1-Carboxyvinyl)-3-phosphoshikimate (R03460, EC 2.5.1.19). Catalysed by 3-phosphoshikimate 1-carboxyvinyltransferase: aroA (PXC00_01495).
(7) 5-O-(1-Carboxyvinyl)-3-phosphoshikimate => Chorismate. 5-O-(1-Carboxyvinyl)-3-phosphoshikimate <=> Chorismate + Orthophosphate (R01714, EC 4.2.3.5). Catalysed by chorismate synthase: aroC (PXC00_01490).

[Tyrosine biosynthesis, chorismate => HPP => tyrosine (module M00025, partly present)]
(1) Chorismate <=> Prephenate (R01715, EC 5.4.99.5). Catalysed by chorismate mutase / prephenate dehydratase: PXC00_01485.
(2) Prephenate <=> 3-(4-Hydroxyphenyl)pyruvate. Prephenate + NAD+ <=> 3-(4-Hydroxyphenyl)pyruvate + CO2 + NADH + H+ (R01728, EC 1.3.1.12). Catalysed by prephenate dehydrogenase: PXC00_01505.
(3) 3-(4-Hydroxyphenyl)pyruvate <=> L-Tyrosine. L-Tyrosine + 2-Oxoglutarate <=> 3-(4-Hydroxyphenyl)pyruvate + L-Glutamate (R00734, EC 2.6.1.9). Catalysed by histidinol-phosphate aminotransferase: PXC00_06910, PXC00_11110.

[Further reactions]
- Prephenate => Phenylpyruvate. Prephenate <=> Phenylpyruvate + H2O + CO2 (R01373, EC 4.2.1.51). Catalysed by chorismate mutase / prephenate dehydratase: PXC00_01485.
- Phenylpyruvate <=> L-Phenylalanine. L-Phenylalanine + 2-Oxoglutarate <=> Phenylpyruvate + L-Glutamate (R00694, EC 2.6.1.9). Catalysed by histidinol-phosphate aminotransferase: PXC00_06910, PXC00_11110.
- L-Arogenate => L-Phenylalanine. L-Arogenate <=> L-Phenylalanine + H2O + CO2 (R00691, EC 4.2.1.51). Catalysed by chorismate mutase / prephenate dehydratase: PXC00_01485.
- Indoleglycerol phosphate <=> Indole. Indoleglycerol phosphate <=> Indole + D-Glyceraldehyde 3-phosphate (R02340, EC 4.2.1.20). Catalysed by tryptophan synthase alpha chain: trpA; tryptophan synthase beta chain: trpB.
- Indole => L-Tryptophan. L-Serine + Indole <=> L-Tryptophan + H2O (R00674, EC 4.2.1.20). Catalysed by tryptophan synthase alpha chain: trpA; tryptophan synthase beta chain: trpB.

[Modules complete in this genome]
- Tryptophan biosynthesis, chorismate => tryptophan (M00023)
